# Glycerolipid metabolism - Azospirillum ramasamyi
KEGG pathway azm00561
Organism: Azospirillum ramasamyi (Prokaryotes > Bacteria > Alphaproteobacteria > Azospirillum)
Genes are placed on KEGG's reference pathway by orthology. The organism may not use every step.
Class: Metabolism > Lipid metabolism

Reactions
- 1-Acyl-sn-glycerol 3-phosphate => Phosphatidate. Phosphatidate + CoA <=> 1-Acyl-sn-glycerol 3-phosphate + Acyl-CoA (R02241, EC 2.3.1.51). Catalysed by 1-acyl-sn-glycerol-3-phosphate acyltransferase: DM194_23875.
- Glycerol => sn-Glycerol 3-phosphate. ATP + Glycerol <=> ADP + sn-Glycerol 3-phosphate (R00847, EC 2.7.1.30). Catalysed by glycerol kinase: glpK (DM194_25450).
- Acyl phosphate + sn-Glycerol 3-phosphate => 1-Acyl-sn-glycerol 3-phosphate. Acyl phosphate + sn-Glycerol 3-phosphate <=> 1-Acyl-sn-glycerol 3-phosphate + Orthophosphate (R12241, EC 2.3.1.275). Catalysed by acyl phosphate:glycerol-3-phosphate acyltransferase: plsY (DM194_04940).
- D-Glycerate => 2-Phospho-D-glycerate. D-Glycerate + ATP <=> 2-Phospho-D-glycerate + ADP (R08572, EC 2.7.1.165). Catalysed by glycerate 2-kinase: DM194_24260, DM194_20745.
- Glycerol <=> D-Glyceraldehyde. Glycerol + NADP+ <=> D-Glyceraldehyde + NADPH + H+ (R01041, EC 1.1.1.2). Catalysed by alcohol dehydrogenase (NADP+): DM194_01000.
- Acyl-[acyl-carrier protein] => Acyl phosphate. Acyl-[acyl-carrier protein] + Orthophosphate <=> Acyl phosphate + Acyl-carrier protein (R12240, EC 2.3.1.274). Catalysed by phosphate acyltransferase: DM194_03295.
